Methylglyoxal Metabolism in bacterium A52C2
Subsystem of EMBL GEMs bacterium A52C2, a genome-scale metabolic model of bacterium A52C2. It holds 4 reactions and 8 genes.
The model file names no subsystems; reactions are grouped by the subsystem or pathway that their identifiers have in BiGG, VMH, KEGG or MetaCyc, so a group may be only a fragment of its pathway.

reaction | equation | compartment | EC | gene rule | PMID
Methylglyoxal synthase | Dihydroxyacetone phosphate -> Methylglyoxal + Phosphate | cytosol | 4.2.3.3 | WP_092495967.1 (can also be spontaneous) | -
Aldose reductase (methylglyoxal) | H+ + Methylglyoxal + Nicotinamide adenine dinucleotide phosphate - reduced -> Acetol + Nicotinamide adenine dinucleotide phosphate | cytosol | 1.1.1.- | WP_092494946.1 or WP_092497573.1 or WP_092499628.1 or WP_092499974.1 | -
Lactoylglutathione lyase | Reduced glutathione + Methylglyoxal -> (R)-S-Lactoylglutathione | cytosol | 4.4.1.5 | WP_092498235.1 or WP_092499412.1 | -
Hydroxyacylglutathione hydrolase | H2O + (R)-S-Lactoylglutathione -> Reduced glutathione + H+ + D-Lactate | cytosol | 3.1.2.6 | WP_092496915.1 | -